Tetracycline biosynthesis - Streptomyces venezuelae
KEGG pathway sve00253
Organism: Streptomyces venezuelae (Prokaryotes > Bacteria > Actinomycetota > Streptomyces)
Projected from a reference pathway through KEGG orthologs, so not all of it need apply to this organism.
Class: Metabolism > Metabolism of terpenoids and polyketides

## Reactions
Pretetramid => 6-Methylpretetramide. S-Adenosyl-L-methionine + Pretetramid <=> S-Adenosyl-L-homocysteine + 6-Methylpretetramide (R09189, EC 2.1.1.-). Catalysed by C-methyltransferase: SVEN_6791.
Tetracycline => Chlortetracycline. Tetracycline + FADH2 + Cl- + Oxygen + H+ <=> Chlortetracycline + FAD + 2 H2O (R11478, EC 1.14.19.49). Catalysed by tetracycline 7-halogenase / FADH2 O2-dependent halogenase: SVEN_0488.
Malonyl-CoA + Malonamoyl-[acyl-carrier protein] => 18-Carbamoyl-3,5,7,9,11,13,15,17-octaoxooctadecanoyl-[acp]. Malonamoyl-[acyl-carrier protein] + 8 Malonyl-CoA <=> 18-Carbamoyl-3,5,7,9,11,13,15,17-octaoxooctadecanoyl-[acp] + 8 CO2 + 8 CoA (R11516, EC 2.3.1.260). Catalysed by minimal PKS ketosynthase (KS/KS alpha): SVEN_5977; minimal PKS chain-length factor (CLF/KS beta): SVEN_5981; minimal PKS acyl carrier protein: SVEN_5982.
18-Carbamoyl-3,5,7,9,11,13,15,17-octaoxooctadecanoyl-[acp] => C-9 Reduced nonaketamide. 18-Carbamoyl-3,5,7,9,11,13,15,17-octaoxooctadecanoyl-[acp] + NADPH + H+ <=> C-9 Reduced nonaketamide + NADP+ (R06642, EC 1.1.1.-). Catalysed by ketoreductase: SVEN_5983.

## Other genes on the map
SVEN_0489: NADH-FMN oxidoreductase [K21297; EC 1.5.1.36]
SVEN_6227: NADH-FMN oxidoreductase [K21297; EC 1.5.1.36]

## Modules complete in this genome
Type II polyketide backbone biosynthesis, acyl-CoA + malonyl-CoA => polyketide (M00778)
